Target: HSD17B10
Organism: Homo sapiens
Evidence: text mining, prediction, high-throughput screens or automatic expansion of pathway diagrams; not curated as such by hand
Identifier: Q99714
Protein name: 3-hydroxyacyl-CoA dehydrogenase type-2

Text-mined or predicted regulation:
1. CEBPB (CCAAT/enhancer-binding protein beta) induces transcription of HSD17B10 [GEREDB; PMID 20638476]
2. Transcription factors without a cited paper, each regulates transcription of HSD17B10: CTCF, E2F1, ETS1, FOS, HNF4A, STAT1, TFAP2C [PAZAR, DoRothEA confidence D]